UMP biosynthesis via de novo pathway in Chloropicon primus

Class: Pyrimidine metabolism. Proteins placed by automatic annotation (unreviewed entries).

Sub-pathway: (S)-dihydroorotate from bicarbonate
Step 1 of 3: carbamoyl-phosphate synthase (ammonia) (EC 6.3.4.16). Genes: A3770_06p45710 (A0A5B8MNF9)
  hydrogencarbonate + NH4(+) + 2 ATP = carbamoyl phosphate + 2 ADP + phosphate + 2 H(+) [RHEA:18029]
Step 2 of 3: aspartate carbamoyltransferase (EC 2.1.3.2). Genes: A3770_10p59950 (A0A5B8MT38)
  carbamoyl phosphate + L-aspartate = N-carbamoyl-L-aspartate + phosphate + H(+) [RHEA:20013]
Step 3 of 3: dihydroorotase (EC 3.5.2.3). Genes: A3770_06p41650 (A0A5B8MMM6)
  (S)-dihydroorotate + H2O = N-carbamoyl-L-aspartate + H(+) [RHEA:24296]

Sub-pathway: orotate from (S)-dihydroorotate (quinone route)
Step 1 of 1: dihydroorotate dehydrogenase (quinone) (EC 1.3.5.2). Genes: A3770_01p04050 (A0A5B8MRY6)
  (S)-dihydroorotate + a quinone = orotate + a quinol [RHEA:30187]

Sub-pathway: UMP from orotate
Step 2 of 2: orotidine-5'-phosphate decarboxylase (EC 4.1.1.23); orotate phosphoribosyltransferase (EC 2.4.2.10). Genes: A3770_05p37180 (A0A5B8MPC5)
  orotidine 5'-phosphate + H(+) = UMP + CO2 [RHEA:11596]
  orotidine 5'-phosphate + diphosphate = orotate + 5-phospho-alpha-D-ribose 1-diphosphate [RHEA:10380]
